Organism: Tessaracoccus rhinocerotis. Proteins placed by automatic annotation (unreviewed entries).

Member: phosphatidylglycerol--prolipoprotein diacylglyceryl transferase (EC 2.5.1.145). Genes: lgt (FOJ82_13810, A0A553JWT0)
  L-cysteinyl-[prolipoprotein] + a 1,2-diacyl-sn-glycero-3-phospho-(1'-sn-glycerol) = an S-1,2-diacyl-sn-glyceryl-L-cysteinyl-[prolipoprotein] + sn-glycerol 1-phosphate + H(+) [RHEA:56712]

Pathway: lipoprotein biosynthesis (diacylglyceryl transfer) (protein modification) in Tessaracoccus rhinocerotis.
